Organism: Carpinus fangiana
Source: MapMan bin assignment (PLAZA 5.0)

Genes assigned to this bin (7):
Cfa008612, Cfa018369, Cfa006261, Cfa019659, Cfa007514, Cfa019991, Cfa006271

MapMan bin: Phytohormone action > auxin > transport > polar auxin transport > auxin transporter (PIN)
Identifier: 11.2.4.1.1
Parent bin: Phytohormone action > auxin > transport > polar auxin transport
